# Cobalamin transport and metabolism - Tenacibaculum todarodis
KEGG pathway ten04980
Organism: Tenacibaculum todarodis (Prokaryotes > Bacteria > Bacteroidota > Tenacibaculum)
Projected from a reference pathway through KEGG orthologs, so not all of it need apply to this organism.
Only part of this genome's gene assignments is listed here.
Class: Organismal Systems > Digestive system

Interactions and regulation (reference wiring, genes placed by orthology):
* Key: -> activation, -| inhibition, => induced expression, =| repressed expression, --- binding, -+- dissociation, ..> indirect effect, -/- lost interaction, ... state change.
* LPB136_01425 [MMAB] -> Cob(II)alamin (binding/association)
* Cobamide coenzyme -> LPB136_01145 [MUT]/LPB136_01150 [MUT]
* Cobamide coenzyme --- LPB136_02740 [MMAA]
* LPB136_02740 [MMAA] --- LPB136_01145 [MUT]/LPB136_01150 [MUT]

Genes:
* LPB136_13150: 5-methyltetrahydrofolate--homocysteine methyltransferase [K00548; EC 2.1.1.13]
* LPB136_01425: ATP:cob(I)alamin adenosyltransferase [K00798; EC 2.5.1.17]
* LPB136_01145: methylmalonyl-CoA mutase [K01847; EC 5.4.99.2]
* LPB136_01150: methylmalonyl-CoA mutase [K01847; EC 5.4.99.2]
* LPB136_02740: ATPase/protein kinase [K07588; EC 3.6.5.-]
